Histidine metabolism in Aestuariimicrobium kwangyangense DSM 21549
Subsystem of EMBL GEMs Aestuariimicrobium kwangyangense DSM 21549, a genome-scale metabolic model of Aestuariimicrobium kwangyangense DSM 21549. It holds 11 reactions and 12 genes.
The model file names no subsystems; reactions are grouped by the subsystem or pathway that their identifiers have in BiGG, VMH, KEGG or MetaCyc, so a group may be only a fragment of its pathway.

reaction | equation | compartment | EC | gene rule | PMID
Allantoate amidinohydrolase  reversible | Allantoate + H2O <-> (-)-Ureidoglycolate + Urea | cytosol | 3.5.3.4 | - | -
Phosphoribosylpyrophosphate synthetase | ATP + Alpha-D-Ribose 5-phosphate <-> AMP + H+ + 5-Phospho-alpha-D-ribose 1-diphosphate | cytosol | 2.7.6.1 | WP_022908800.1 or WP_022909505.1 | -
ATP phosphoribosyltransferase | ATP + 5-Phospho-alpha-D-ribose 1-diphosphate -> Diphosphate + 1-(5-Phosphoribosyl)-ATP | cytosol | 2.4.2.17 | WP_022909909.1 | -
Phosphoribosyl-ATP pyrophosphatase | H2O + 1-(5-Phosphoribosyl)-ATP -> H+ + Diphosphate + 1-(5-Phosphoribosyl)-AMP | cytosol | 3.6.1.31 | WP_022909908.1 | -
Phosphoribosyl-AMP cyclohydrolase | H2O + 1-(5-Phosphoribosyl)-AMP -> 1-(5-Phosphoribosyl)-5-[(5-phosphoribosylamino)methylideneamino]imidazole-4-carboxamide | cytosol | 3.5.4.19 | WP_022910333.1 | -
1-(5-phosphoribosyl)-5-[(5-phosphoribosylamino)methylideneamino)imidazole-4-carboxamide isomerase | 1-(5-Phosphoribosyl)-5-[(5-phosphoribosylamino)methylideneamino]imidazole-4-carboxamide <-> 5-[(5-phospho-1-deoxyribulos-1-ylamino)methylideneamino]-1-(5-phosphoribosyl)imidazole-4-carboxamide | cytosol | 5.3.1.16 | WP_022910314.1 | -
Imidazole-glycerol-3-phosphate synthase | L-Glutamine + 5-[(5-phospho-1-deoxyribulos-1-ylamino)methylideneamino]-1-(5-phosphoribosyl)imidazole-4-carboxamide -> 5-Amino-1-(5-Phospho-D-ribosyl)imidazole-4-carboxamide + D-erythro-1-(Imidazol-4-yl)glycerol 3-phosphate + L-Glutamate + H+ | cytosol | 4.1.3.- | WP_022909954.1 and WP_022909955.1 | -
Imidazoleglycerol-phosphate dehydratase | D-erythro-1-(Imidazol-4-yl)glycerol 3-phosphate -> H2O + 3-(Imidazol-4-yl)-2-oxopropyl phosphate | cytosol | 4.2.1.19 | WP_022910315.1 | -
Histidinol-phosphate transaminase | L-Glutamate + 3-(Imidazol-4-yl)-2-oxopropyl phosphate -> 2-Oxoglutarate + L-Histidinol phosphate | cytosol | 2.6.1.9 | WP_022910316.1 | -
Histidinol-phosphatase | H2O + L-Histidinol phosphate -> L-Histidinol + Phosphate | cytosol | 3.1.3.15 | WP_022910405.1 | -
Histidinol dehydrogenase | H2O + L-Histidinol + 2 NAD+ -> 3 H+ + L-Histidine + 2 NADH | cytosol | 1.1.1.23 | WP_026377996.1 | -

Genes: WP_022909909.1, WP_026377996.1, WP_022910405.1, WP_022910316.1, WP_022909954.1, WP_022909955.1, WP_022910315.1, WP_022910333.1, WP_022909908.1, WP_022910314.1, WP_022908800.1, WP_022909505.1